A KEGG organism pathway
Organism: Glaesserella parasuis SH0165 (Prokaryotes > Bacteria > other Gammaproteobacteria > Glaesserella)
The steps and any description are KEGG's general ones. This genome's genes are matched to them by orthology.

Reaction sequence 1 (genes listed for only part of it)
(1) D-Fructose 6-phosphate <=> D-Mannose 6-phosphate. D-Mannose 6-phosphate <=> D-Fructose 6-phosphate (R00772, EC 5.3.1.8). Catalysed by mannose-6-phosphate isomerase: manA (HAPS_1728).
(2) D-Mannose 6-phosphate <=> D-Mannose 1-phosphate (R01818, EC 5.4.2.8). Catalysed by phosphomannomutase: manB (HAPS_0849).
(3) D-Mannose 1-phosphate => GDP-mannose. Reaction R00885. No gene is listed for this step.

Further reactions
D-Fructose => D-Fructose 6-phosphate. ATP + D-Fructose <=> ADP + D-Fructose 6-phosphate (R00760, EC 2.7.1.4). Catalysed by fructokinase: rbsK2 (HAPS_1688).
D-Fructose 6-phosphate => D-Fructose 1,6-bisphosphate. ATP + D-Fructose 6-phosphate <=> ADP + D-Fructose 1,6-bisphosphate (R00756, EC 2.7.1.11). Catalysed by 6-phosphofructokinase 1: pfkA (HAPS_2188).
D-Fructose 1,6-bisphosphate => D-Fructose 6-phosphate. D-Fructose 1,6-bisphosphate + H2O <=> D-Fructose 6-phosphate + Orthophosphate (R00762, EC 3.1.3.11). Catalysed by fructose-1,6-bisphosphatase II: glpX (HAPS_0273); fructose-1,6-bisphosphatase I: fbp (HAPS_1200).
D-Fructose 1,6-bisphosphate <=> D-Glyceraldehyde 3-phosphate. D-Fructose 1,6-bisphosphate <=> Glycerone phosphate + D-Glyceraldehyde 3-phosphate (R01068, EC 4.1.2.13). Catalysed by fructose-bisphosphate aldolase, class II: fba (HAPS_2132).
D-Glyceraldehyde 3-phosphate <=> Glycerone phosphate (R01015, EC 5.3.1.1). Catalysed by triosephosphate isomerase (TIM): tpiA (HAPS_1747).
D-Fructose 1-phosphate <=> Glycerone phosphate + D-Glyceraldehyde (R02568, EC 4.1.2.13). Catalysed by fructose-bisphosphate aldolase, class II: fba.
D-Mannose => D-Mannose 6-phosphate. Protein N(pi)-phospho-L-histidine + D-Mannose <=> Protein histidine + D-Mannose 6-phosphate (R02630, EC 2.7.1.191). Catalysed by mannose PTS system EIIA component: ptsEIIA (HAPS_0189); mannose PTS system EIIAB component: manX (HAPS_1732); mannose PTS system EIIC component: ptsEIIC (HAPS_0192), manY (HAPS_1731); mannose PTS system EIID component: ptsEIID (HAPS_0191), manZ (HAPS_1730).
L-Fucose <=> L-Fuculose (R03163, EC 5.3.1.25, 5.3.1.3). Catalysed by L-fucose/D-arabinose isomerase: fucI (HAPS_1526).
L-Fuculose => L-Fuculose 1-phosphate. ATP + L-Fuculose <=> ADP + L-Fuculose 1-phosphate (R03241, EC 2.7.1.51). Catalysed by L-fuculokinase: fucK (HAPS_1527).
L-Fuculose 1-phosphate => (S)-Lactaldehyde + Glycerone phosphate. L-Fuculose 1-phosphate <=> Glycerone phosphate + (S)-Lactaldehyde (R02262, EC 4.1.2.17). Catalysed by L-fuculose-phosphate aldolase: fucA (HAPS_1529).
alpha-L-Fucopyranose <=> beta-L-Fucopyranose (R10764, EC 5.1.3.29). Catalysed by L-fucose mutarotase: fucU (HAPS_1528).
D-Mannitol 1-phosphate <=> Mannitol. D-Mannitol 1-phosphate + H2O <=> Mannitol + Orthophosphate (R02167, EC 3.1.3.22). Catalysed by mannitol-1-/sugar-/sorbitol-6-/2-deoxyglucose-6-phosphatase: yniC (HAPS_0179).

Name of this pathway: Fructose and mannose metabolism - Glaesserella parasuis SH0165
KEGG pathway hap00051
Class: Metabolism > Carbohydrate metabolism
